A KEGG organism pathway
Organism: Mirounga angustirostris (Northern elephant seal) (Eukaryotes > Animals > Mammals > Carnivora)
Derived from the reference map by orthology, which does not show that the pathway is active here.
Only part of this genome's gene assignments is listed here.

## Interactions and regulation (reference wiring, genes placed by orthology)
* TRH activates TRHR/123855975 [TRHR].
* TRHR/123855975 [TRHR] activates GNAQ group (GNAQ, GNA11, GNB1, GNB5, GNG3, GNG4, GNG7, GNG11, GNG14, GNG12, GNGT2, 123861171 [GNG11], 123839767 [GNG12]).
* GNAQ group activates PLCB1 group (PLCB1, PLCB4, PLCB3, PLCB2).
* NPPA activates NPR1.
* NPR1 activates 3',5'-Cyclic GMP.
* 3',5'-Cyclic GMP activates PRKG1/PRKG2.
* Urodilatin activates NPR1.
* GHRH activates GHRHR.
* GHRHR activates GNB1 group (GNB1, GNB5, GNG3, GNG4, GNG7, GNG11, GNG14, GNG12, GNGT2, 123861171 [GNG11], 123839767 [GNG12]).
* GNB1 group activates ADCY1 group (ADCY1, ADCY2, ADCY3, ADCY4, ADCY5, ADCY6, ADCY7, ADCY8, ADCY9).
* ADCY1 group activates 3',5'-Cyclic AMP.
* 3',5'-Cyclic AMP activates PRKACA/PRKACB.
* SST activates SSTR2 group (SSTR2, SSTR3, SSTR4, SSTR5).
* SSTR2 group activates GNAI2 group (GNAI2, GNAI1, GNAI3, GNB1, GNB5, GNG3, GNG4, GNG7, GNG11, GNG14, GNG12, GNGT2, 123861171 [GNG11], 123839767 [GNG12]).
* GNAI2 group inhibits ADCY1 group.
* CRH activates CRHR2.
* CRHR2 activates GNAQ group, GNAI2 group and GNB1 group.
* GNRHR/135364119 [GNRHR] activates GNAQ group and GNB1 group.
* L-Noradrenaline/L-Adrenaline activates ADRA1A/ADRA1B/ADRA1D, ADRA2A/ADRA2B/ADRA2C and ADRB1.
* ADRB1 activates GNB1 group and GNAI2 group.
* ADRA2A/ADRA2B/ADRA2C activates GNAI2 group.
* ADRA1A/ADRA1B/ADRA1D activates GNAQ group.
* PRLH activates PRLHR.
* PRLHR activates GNAQ group and GNAI2 group.
* HCRTR2 activates GNAQ group and GNB1 group.
* HAMP inhibits SLC40A1.
* Dopamine activates DRD1/DRD5, DRD2/DRD3/DRD4 and the complex of DRD1 + DRD2.
* DRD2/DRD3/DRD4 activates GNAI2 group.
* DRD1/DRD5 activates GNB1 group.
* DRD1 activates GNAQ group.
* DRD1 binds DRD2.
* AGTR1 activates GNAQ group.
* AGTR2 activates GNAI2 group.
* GNAI2 group activates NOS1.
* AVP activates AVPR1A/AVPR1B.
* AVPR1A/AVPR1B activates GNB1 group.
* MCHR1/MCHR2 activates GNAQ group and GNAI2 group.
* OXTR activates GNAQ group.
* IGF1/IGF2 activates IGF1R.
* IGF1R activates IRS1 group (IRS1, IRS2, IRS4, 123844805 [IRS3]).
* IRS1 group activates PIK3CD group (PIK3CD, PIK3CA, PIK3CB, PIK3R2, PIK3R1, PIK3R3).
* INS activates INSR.
* INSR activates IRS1 group.
* GCG activates GCGR.
* GCGR activates GNB1 group and GNAQ group.
* PDYN activates OPRD1/OPRK1/OPRM1.
* OPRD1/OPRK1/OPRM1 activates GNAQ group and GNAI2 group.
* 123853442 [GH] activates GHR.
* GHR activates JAK2.
* JAK2 activates STAT5B/123854720 [STAT5A].
* beta-Endorphin activates OPRD1/OPRK1/OPRM1.
* EPO activates EPOR.
* EPOR activates JAK2.
* GHSR activates GNB1 group and GNAQ group.
* CGA/123856444 [FSHB] activates FSHR.
* FSHR activates GNB1 group.
* 3',5'-Cyclic AMP activates RAPGEF3/RAPGEF4.
* CGA activates LHCGR.
* LHCGR activates GNB1 group and GNAQ group.
* alpha-Melanotropin/beta-Melanotropin/gamma-Melanotropin activates MC2R/MC4R.
* MC2R/MC4R activates GNB1 group, GNAI2 group and GNAQ group.
* Corticotropin activates MC2R/MC4R.
* CCK activates CCKAR.
* CCKAR activates GNAQ group and GNA13 group (GNA13, GNB1, GNB5, GNG3, GNG4, GNG7, GNG11, GNG14, GNG12, GNGT2, 123861171 [GNG11], 123839767 [GNG12]).
* GNA13 group activates RHOA.
* GIP activates GIPR.
* GIPR activates GNB1 group.
* GUCY2C activates 3',5'-Cyclic GMP.
* PRL activates PRLR.
* PRLR activates JAK2.
* JAK2 activates STAT3/STAT5B/123854720 [STAT5A].
* Triiodothyronine activates THRB.
* VIP activates VIPR1.
* VIPR1 activates GNB1 group, GNAI2 group and GNAQ group.
* Triiodothyronine activates ITGAV/ITGB3.
* ITGAV/ITGB3 activates PLCB1 group and SRC.
* Thyroxine activates ITGAV/ITGB3.
* MLN activates MLNR.
* AMH activates AMHR2.
* AMHR2 activates SMAD1/SMAD5.
* AMHR2 binds BMPR1A/BMPR1B.
* SMAD1/SMAD5 activates SMAD4.
* Estradiol-17beta activates ESR1/ESR2.
* ESR1/ESR2 activates SRC.
* SRC activates PIK3CD group.
* PTH1R activates GNAQ group and GNB1 group.
* ADIPOQ activates ADIPOR2/ADIPOR1.
* ADIPOR2/ADIPOR1 activates APPL1.
* APPL1 activates STK11.
* LEP activates LEPR.
* LEPR activates JAK2.
* THPO activates MPL.
* MPL activates JAK2.

## Genes
* PIK3CD (123860097): phosphatidylinositol-4,5-bisphosphate 3-kinase catalytic subunit alpha/beta/delta [K00922; EC 2.7.1.153]
* PIK3CA (123863609): phosphatidylinositol-4,5-bisphosphate 3-kinase catalytic subunit alpha/beta/delta [K00922; EC 2.7.1.153]
* PIK3CB (123863778): phosphatidylinositol-4,5-bisphosphate 3-kinase catalytic subunit alpha/beta/delta [K00922; EC 2.7.1.153]
* DIO1 (123859586): type I thyroxine 5'-deiodinase [K01562; EC 1.21.99.4]
* PIK3R2 (123833933): phosphoinositide-3-kinase regulatory subunit alpha/beta/delta [K02649]
* PIK3R1 (123858722): phosphoinositide-3-kinase regulatory subunit alpha/beta/delta [K02649]
* PIK3R3 (123859654): phosphoinositide-3-kinase regulatory subunit alpha/beta/delta [K02649]
* ADRA1A (123847782): adrenergic receptor alpha-1A [K04135]
* ADRA1B (123862395): adrenergic receptor alpha-1B [K04136]
* ADRA1D (123850578): adrenergic receptor alpha-1D [K04137]
* ADRA2A (123846852): adrenergic receptor alpha-2A [K04138]
* ADRA2B (123851028): adrenergic receptor alpha-2B [K04139]
* ADRA2C (123847687): adrenergic receptor alpha-2C [K04140]
* ADRB1 (123846869): adrenergic receptor beta-1 [K04141]
* DRD1 (123852913): dopamine receptor D1 [K04144]
* DRD2 (123856781): dopamine receptor D2 [K04145]
* DRD3 (123834538): dopamine receptor D3 [K04146]
* DRD4 (123857914): dopamine receptor D4 [K04147]
* AGTR1 (123863741): angiotensin II receptor type 1 [K04166]
* AGTR2 (123836606): angiotensin II receptor type 2 [K04167]
* CCKAR (123847664): cholecystokinin A receptor [K04194]
* MC2R (123852373): melanocortin 2 receptor [K04200]
* MC4R (123852319): melanocortin 4 receptor [K04202]
* OPRD1 (123859876): delta-type opioid receptor [K04213]
* OPRK1 (123859071): kappa-type opioid receptor [K04214]
* OPRM1 (123836756): mu-type opioid receptor [K04215]
* SSTR2 (123853818): somatostatin receptor 2 [K04218]
* SSTR3 (123837756): somatostatin receptor 3 [K04219]
* SSTR4 (123850541): somatostatin receptor 4 [K04220]
* SSTR5 (123842114): somatostatin receptor 5 [K04221]
* AVPR1A (123843560): arginine vasopressin receptor 1A [K04226]
* AVPR1B (123845335): arginine vasopressin receptor 1B [K04227]
* OXTR (123834737): oxytocin receptor [K04229]
* HCRTR2 (123836996): hypocretin (orexin) receptor 2 [K04239]
* FSHR (123851322): follicle stimulating hormone receptor [K04247]
* LHCGR (123852022): lutropin-choriogonadotropic hormone receptor [K04248]
* GNRHR (123848530): gonadotropin-releasing hormone receptor [K04280]
* 135364119: gonadotropin-releasing hormone receptor [K04280]
* 123855975: thyrotropin-releasing hormone receptor [K04282]
* TRHR (123858796): thyrotropin-releasing hormone receptor [K04282]
* GHSR (123834590): growth hormone secretagogue receptor [K04284]
* PRLHR (123845568): prolactin releasing hormone receptor [K04314]
* MCHR1 (123837703): melanin-concentrating hormone receptor 1 [K04320]
* PRKACA (123834019): protein kinase A [K04345; EC 2.7.11.11]
* PRKACB (123859456): protein kinase A [K04345; EC 2.7.11.11]
* GNG14 (123834064): guanine nucleotide-binding protein G(I)/G(S)/G(O) subunit gamma-12 [K04347]
* 123839767: guanine nucleotide-binding protein G(I)/G(S)/G(O) subunit gamma-12 [K04347]
* GNG12 (123859502): guanine nucleotide-binding protein G(I)/G(S)/G(O) subunit gamma-12 [K04347]
* RAPGEF4 (123839291): Rap guanine nucleotide exchange factor 4 [K04351]
* JAK2 (123849510): Janus kinase 2 [K04447; EC 2.7.10.2]
* SMAD4 (123852589): mothers against decapentaplegic homolog 4 [K04501]
* RHOA (123833800): Ras homolog gene family, member A [K04513]
* INS (123856329): insulin [K04526]
* INSR (123863073): insulin receptor [K04527; EC 2.7.10.1]
* GNB1 (123860159): guanine nucleotide-binding protein G(I)/G(S)/G(T) subunit beta-1 [K04536]
* GNB5 (123861200): guanine nucleotide-binding protein subunit beta-5 [K04539]
* GNG3 (123857060): guanine nucleotide-binding protein G(I)/G(S)/G(O) subunit gamma-3 [K04540]
* GNG4 (123845442): guanine nucleotide-binding protein G(I)/G(S)/G(O) subunit gamma-4 [K04541]
* GNG7 (123834280): guanine nucleotide-binding protein G(I)/G(S)/G(O) subunit gamma-7 [K04543]
* GNG11 (123835566): guanine nucleotide-binding protein G(I)/G(S)/G(O) subunit gamma-11 [K04546]
* 123861171: guanine nucleotide-binding protein G(I)/G(S)/G(O) subunit gamma-11 [K04546]
* GNGT2 (123854099): guanine nucleotide-binding protein G(I)/G(S)/G(O) subunit gamma-T2 [K04549]
* CRHR2 (123835428): corticotropin releasing hormone receptor 2 [K04579]
* GIPR (123855772): gastric inhibitory polypeptide receptor [K04580]
* GCGR (123854669): glucagon receptor [K04583]
* GHRHR (123835955): growth hormone releasing hormone receptor [K04584]
* PTH1R (123833865): parathyroid hormone receptor 1 [K04585]
* VIPR1 (123834700): vasoactive intestinal peptide receptor 1 [K04589]
* GNAI2 (123833777): guanine nucleotide-binding protein G(i) subunit alpha [K04630]
* GNAI1 (123835637): guanine nucleotide-binding protein G(i) subunit alpha [K04630]
* GNAI3 (123859290): guanine nucleotide-binding protein G(i) subunit alpha [K04630]
* GNAQ (123849583): guanine nucleotide-binding protein G(q) subunit alpha [K04634]
* GNA11 (123834266): guanine nucleotide-binding protein subunit alpha-11 [K04635]
* GNA13 (123853840): guanine nucleotide-binding protein subunit alpha-13 [K04639]
* AMH (123834288): anti-mullerian hormone [K04665]
* AMHR2 (123843704): anti-mullerian hormone receptor type-2 [K04672; EC 2.7.11.30]
* BMPR1A (123846608): bone morphogenetic protein receptor type-1A [K04673; EC 2.7.11.30]
* SMAD1 (123848197): mothers against decapentaplegic homolog 1 [K04676]
* STAT3 (123854719): signal transducer and activator of transcription 3 [K04692]
* MCHR2 (123837049): melanin-concentrating hormone receptor 2 [K05054]
* LEPR (123859519): leptin receptor [K05062]
* EPOR (123834844): erythropoietin receptor [K05079]
* GHR (123863931): growth hormone receptor [K05080]
* PRLR (123853405): prolactin receptor [K05081]
* MPL (123860393): thrombopoietin receptor [K05082]
* IGF1R (123860923): insulin-like growth factor 1 receptor [K05087; EC 2.7.10.1]
* CCK (123863910): cholecystokinin [K05226]
* POMC (123850428): proopiomelanocortin [K05228]
* SST (123834560): somatostatin [K05237]
* AVP (123841808): arginine vasopressin [K05242]
* 123856444: follitropin subunit beta [K05250]
* TSHB (123858263): thyrotropin subunit beta [K05251]
* TRH (123834729): thyrotropin-releasing hormone [K05253]
* CRH (123860546): corticotropin-releasing hormone [K05256]
* GIP (123854742): gastric inhibitory polypeptide [K05258]
* GCG (123838446): glucagon [K05259]
* GHRH (123850620): growth hormone-releasing hormone [K05260]
* VIP (123837292): vasoactive intestinal peptide [K05264]
* MLN (123836929): motilin [K05265]
* MLNR (123838599): motilin receptor [K05266]
* PRLH (123838452): prolactin-releasing peptide [K05269]
* LEP (123840218): leptin [K05424]
* EPO (123842985): erythropoietin [K05437]
* 123853442: growth hormone [K05438]
* PRL (123837404): prolactin [K05439]
* IGF1 (123843366): insulin-like growth factor 1 [K05459]
* SRC (123851763): tyrosine-protein kinase Src [K05704; EC 2.7.10.2]
* DRD5 (123847679): dopamine receptor D5 [K05840]
* PLCB1 (123851558): phosphatidylinositol phospholipase C, beta [K05858; EC 3.1.4.11]
* PLCB4 (123852066): phosphatidylinositol phospholipase C, beta [K05858; EC 3.1.4.11]
* PLCB3 (123857013): phosphatidylinositol phospholipase C, beta [K05858; EC 3.1.4.11]
* PLCB2 (123861347): phosphatidylinositol phospholipase C, beta [K05858; EC 3.1.4.11]
* ITGAV (123839040): integrin alpha V [K06487]
* ITGB3 (123853895): integrin beta 3 [K06493]
* THPO (123834572): thrombopoietin [K06854]
* IRS2 (123839892): insulin receptor substrate 2 [K07187]
* ADIPOQ (123863533): adiponectin [K07296]
* ADIPOR2 (123844088): adiponectin receptor [K07297]
* ADIPOR1 (123846010): adiponectin receptor [K07297]
* STK11 (123834323): serine/threonine-protein kinase 11 [K07298; EC 2.7.11.1]
* PRKG1 (123846360): cGMP-dependent protein kinase 1 [K07376; EC 2.7.11.12]
* RAPGEF3 (123843808): Rap guanine nucleotide exchange factor 3 [K08014]
* ADCY1 (123835862): adenylate cyclase 1 [K08041; EC 4.6.1.1]
* ADCY2 (123834570): adenylate cyclase 2 [K08042; EC 4.6.1.1]
* ADCY3 (123850878): adenylate cyclase 3 [K08043; EC 4.6.1.1]
* ADCY4 (123861481): adenylate cyclase 4 [K08044; EC 4.6.1.1]
* ADCY5 (123863452): adenylate cyclase 5 [K08045; EC 4.6.1.1]
* ADCY6 (123843792): adenylate cyclase 6 [K08046; EC 4.6.1.1]
* ADCY7 (123840337): adenylate cyclase 7 [K08047; EC 4.6.1.1]
* ADCY8 (123860478): adenylate cyclase 8 [K08048; EC 4.6.1.1]
* ADCY9 (123840677): adenylate cyclase 9 [K08049; EC 4.6.1.1]
* SLC16A10 (123836354): MFS transporter, MCT family, solute carrier family 16 (monocarboxylic acid transporters), member 10 [K08187]
* THRB (123863868): thyroid hormone receptor beta [K08362]
* CGA (123837031): glycoprotein hormones alpha chain [K08522]
* ESR1 (123836742): estrogen receptor alpha [K08550]
* ESR2 (123861683): estrogen receptor beta [K08551]
* APPL1 (123833695): DCC-interacting protein 13 alpha [K08733]
* SLCO1C1 (123843918): solute carrier organic anion transporter family, member 1C [K08747]
* 123854720: signal transducer and activator of transcription 5A [K11223]
* STAT5B (123854721): signal transducer and activator of transcription 5B [K11224]
* GUCY2C (123843943): heat-stable enterotoxin receptor [K12320; EC 4.6.1.2]
* NPR1 (123845713): atrial natriuretic peptide receptor 1 [K12323; EC 4.6.1.2]
* NPPA (123858474): natriuretic peptide A [K12334]
* NPPC (123838287): natriuretic peptide C [K12336]
* NOS1 (123853031): nitric-oxide synthase, brain [K13240; EC 1.14.13.39]
* BMPR1B (123848383): bone morphogenetic protein receptor type-1B [K13578; EC 2.7.11.30]
* IGF2 (123856840): insulin-like growth factor 2 [K13769]
* SLC40A1 (123839027): solute carrier family 40 (iron-regulated transporter), member 1 [K14685]
* HEPHL1 (123856703): hephaestin [K14735; EC 1.16.3.1]
* HEPH (123857416): hephaestin [K14735; EC 1.16.3.1]
* PDYN (123850584): proenkephalin B (prodynorphin) [K15840]
* IRS1 (123838785): insulin receptor substrate 1 [K16172]
* SMAD5 (123856711): mothers against decapentaplegic homolog 5 [K16790]
* 123844805: insulin receptor substrate 3 [K17445]
* IRS4 (123844431): insulin receptor substrate 4 [K17446]
* PRKG2 (123848463): cGMP-dependent protein kinase 2 [K19477; EC 2.7.11.12]
* HAMP (123854990): hepcidin [K23106]

The pathway described above: Hormone signaling - Mirounga angustirostris (Northern elephant seal)
KEGG pathway mano04081
Class: Environmental Information Processing > Signaling molecules and interaction
